KBase model GCF_000246985.2: Methane metabolism
Organism: Thermococcus litoralis DSM 5473
3 reactions and 3 genes.
The model file names no subsystems; reactions are grouped by the subsystem or pathway that their identifiers have in BiGG, VMH, KEGG or MetaCyc, so a group may be only a fragment of its pathway.

1. D-Fructose-1,6-bisphosphate 1-phosphohydrolase (rxn00549_c0), EC 3.1.3.11
   H2O + D-fructose-1,6-bisphosphate <-> Phosphate + D-fructose-6-phosphate  (cytosol)
   Genes: fbp
   KEGG R00762

2. D-arabino-hex-3-ulose-6-phosphate isomerase (rxn03644_c0), EC 5.3.1.27
   D-arabino-6-Phospho-hex-3-ulose <-> D-fructose-6-phosphate  (cytosol)
   Genes: hxlAB
   KEGG R05339

3. D-fructose-1,6-bisphosphate D-glyceraldehyde-3-phosphate-lyase (glycerone-phosphate-forming) (rxn00786_c0), EC 4.1.2.13
   D-fructose-1,6-bisphosphate <-> Glycerone-phosphate + Glyceraldehyde3-phosphate  (cytosol)
   Genes: fba
   KEGG R01068

Genes: fbp, fba, hxlAB